Valine, leucine, and isoleucine metabolism in Mailhella massiliensis Marseille P3199
Subsystem of EMBL GEMs Mailhella massiliensis Marseille P3199, a genome-scale metabolic model of Mailhella massiliensis Marseille P3199. It holds 15 reactions and 15 genes.
The model file names no subsystems; reactions are grouped by the subsystem or pathway that their identifiers have in BiGG, VMH, KEGG or MetaCyc, so a group may be only a fragment of its pathway.

1. Acetolactate synthase, EC 2.2.1.6
   H+ + 2 Pyruvate → (S)-2-Acetolactate + CO2  (cytosol)
   Genes: WP_077072210.1 or (WP_077072210.1 and WP_077072211.1) or (WP_077072210.1 and WP_077073903.1)

2. Ketol-acid reductoisomerase (2,3-dihydroxy-3-methylbutanoate), EC 1.1.1.86
   (R)-2,3-Dihydroxy-3-methylbutanoate + Nicotinamide adenine dinucleotide phosphate ⇌ (S)-2-Acetolactate + H+ + Nicotinamide adenine dinucleotide phosphate - reduced  (cytosol)
   Genes: WP_077072212.1

3. Dihydroxy-acid dehydratase (2,3-dihydroxy-3-methylbutanoate), EC 4.2.1.9
   (R)-2,3-Dihydroxy-3-methylbutanoate → 3-Methyl-2-oxobutanoate + H2O  (cytosol)
   Genes: WP_077072213.1

4. 2-isopropylmalate synthase, EC 2.3.3.13
   3-Methyl-2-oxobutanoate + Acetyl-CoA + H2O → 3-Carboxy-3-hydroxy-4-methylpentanoate + Coenzyme A + H+  (cytosol)
   Genes: WP_077073202.1

5. 2-isopropylmalate hydratase, EC 4.2.1.33
   2-Isopropylmaleate + H2O ⇌ 3-Carboxy-3-hydroxy-4-methylpentanoate  (cytosol)
   Genes: (WP_077071972.1 and WP_077071973.1) or (WP_077073203.1 and WP_077073205.1)

6. Valine transaminase, EC 2.6.1.6
   2-Oxoglutarate + L-Valine ⇌ 3-Methyl-2-oxobutanoate + L-Glutamate  (cytosol)
   Genes: WP_077072456.1 or WP_077074033.1

7. Isoleucine transaminase, EC 2.6.1.42
   2-Oxoglutarate + L-Isoleucine ⇌ (S)-3-Methyl-2-oxopentanoate + L-Glutamate  (cytosol)
   Genes: WP_077072456.1 or WP_077074033.1

8. Leucine transaminase, EC 2.6.1.67
   2-Oxoglutarate + L-Leucine ⇌ 4-Methyl-2-oxopentanoate + L-Glutamate  (cytosol)
   Genes: WP_077072456.1 or WP_077074033.1

9. 3-isopropylmalate dehydrogenase, EC 1.1.1.85
   3-Carboxy-2-hydroxy-4-methylpentanoate + Nicotinamide adenine dinucleotide → 3-Carboxy-4-methyl-2-oxopentanoate + H+ + Nicotinamide adenine dinucleotide - reduced  (cytosol)
   Genes: WP_077071971.1

10. 2-Oxo-4-methyl-3-carboxypentanoate decarboxylation, EC 1.1.1.85
   3-Carboxy-4-methyl-2-oxopentanoate + H+ → 4-Methyl-2-oxopentanoate + CO2  (cytosol)
   Genes: WP_077071971.1 (can also be spontaneous)

11. 3-isopropylmalate dehydratase, EC 4.2.1.33
   3-Carboxy-2-hydroxy-4-methylpentanoate ⇌ 2-Isopropylmaleate + H2O  (cytosol)
   Genes: (WP_077071972.1 and WP_077071973.1) or (WP_077073203.1 and WP_077073205.1)

12. L-threonine deaminase, EC 4.3.1.19
   L-Threonine → 2-Oxobutanoate + Ammonium  (cytosol)
   Genes: WP_077071915.1 or WP_077073691.1

13. 2-aceto-2-hydroxybutanoate synthase, EC 2.2.1.6
   2-Oxobutanoate + H+ + Pyruvate → (S)-2-Aceto-2-hydroxybutanoate + CO2  (cytosol)
   Genes: (WP_077072210.1 and WP_077072211.1) or (WP_077072210.1 and WP_077073903.1)

14. Ketol-acid reductoisomerase (2-Acetolactate), EC 1.1.1.86
   (S)-2-Aceto-2-hydroxybutanoate + H+ + Nicotinamide adenine dinucleotide phosphate - reduced ⇌ (R)-2,3-Dihydroxy-3-methylpentanoate + Nicotinamide adenine dinucleotide phosphate  (cytosol)
   Genes: WP_077072212.1

15. Dihydroxy-acid dehydratase (2,3-dihydroxy-3-methylpentanoate), EC 4.2.1.9
   (R)-2,3-Dihydroxy-3-methylpentanoate → (S)-3-Methyl-2-oxopentanoate + H2O  (cytosol)
   Genes: WP_077072213.1

Genes: WP_077072210.1, WP_077072211.1, WP_077073903.1, WP_077072213.1, WP_077072456.1, WP_077074033.1, WP_077071971.1, WP_077071972.1, WP_077071973.1, WP_077073203.1, WP_077073205.1, WP_077073202.1, WP_077072212.1, WP_077071915.1, WP_077073691.1